L-phenylalanine biosynthesis in Planctomyces bekefii

Class: Amino-acid biosynthesis. Proteins placed by automatic annotation (unreviewed entries).

Sub-pathway: phenylpyruvate from prephenate
Step 1 of 1: prephenate dehydratase (EC 4.2.1.51). Genes: pheA (E3A20_27960, A0A5C6M1N8)
  prephenate + H(+) = 3-phenylpyruvate + CO2 + H2O [RHEA:21648]
